# Sphingolipid metabolism - Clarias gariepinus (North African catfish)
KEGG pathway cgar00600
Organism: Clarias gariepinus (North African catfish) (Eukaryotes > Animals > Fishes > Siluriformes)
Projected from a reference pathway through KEGG orthologs, so not all of it need apply to this organism.
Class: Metabolism > Lipid metabolism

Sphingosine biosynthesis (module M00099, complete in this genome):
1. Palmitoyl-CoA => 3-Dehydrosphinganine. Palmitoyl-CoA + L-Serine <=> 3-Dehydrosphinganine + CoA + CO2 (R01281, EC 2.3.1.50). Catalysed by serine palmitoyltransferase: sptlc1 (128505688), sptlc2a (128535793).
2. 3-Dehydrosphinganine => Sphinganine. Sphinganine + NADP+ <=> 3-Dehydrosphinganine + NADPH + H+ (R02978, EC 1.1.1.102). Catalysed by 3-dehydrosphinganine reductase: kdsr (128530506).
3. Sphinganine => Dihydroceramide. Acyl-CoA + Sphinganine <=> CoA + Dihydroceramide (R06517, EC 2.3.1.291, 2.3.1.297, 2.3.1.298, 2.3.1.299). Catalysed by sphingoid base N-stearoyltransferase: cers1 (128542960); sphingoid base N-palmitoyltransferase: cers5 (128511711), cers6 (128524631); very-long-chain ceramide synthase: cers4b (128513070), cers2a (128515824), cers2b (128520104), cers4a (128543412); very-long-chain ceramide synthase / ultra-long-chain ceramide synthase: cers3b (128527903), cers3a (128543029).
4. Dihydroceramide => N-Acylsphingosine. Dihydroceramide + 2 Ferrocytochrome b5 + Oxygen + 2 H+ <=> N-Acylsphingosine + 2 Ferricytochrome b5 + 2 H2O (R06519, EC 1.14.19.17). Catalysed by sphingolipid 4-desaturase/C4-monooxygenase: degs1 (128508755), degs2 (128535986).
5. N-Acylsphingosine => Sphingosine. N-Acylsphingosine + H2O <=> Fatty acid + Sphingosine (R01494, EC 3.5.1.23). Catalysed by alkaline ceramidase: 128508651, acer2 (128522014), acer1 (128530229); acid ceramidase: asah1b (128508589), asah1a (128531988); neutral ceramidase: asah2 (128541421).

Lactosylceramide biosynthesis (module M00066, complete in this genome):
1. N-Acylsphingosine => Glucosylceramide. UDP-glucose + N-Acylsphingosine <=> UDP + Glucosylceramide (R01497, EC 2.4.1.80). Catalysed by ceramide glucosyltransferase: ugcg (128505385).
2. Glucosylceramide => Lactosylceramide. Glucosylceramide + UDP-alpha-D-galactose <=> Lactosylceramide + UDP (R03354, EC 2.4.1.274). Catalysed by beta-1,4-galactosyltransferase 6: b4galt6 (128515080); beta-1,4-galactosyltransferase 5: b4galt5 (128510353).

Sulfoglycolipids biosynthesis, ceramide/1-alkyl-2-acylglycerol => sulfatide/seminolipid (module M00067, complete in this genome):
1. N-Acylsphingosine => Galactosylceramide. UDP-alpha-D-galactose + N-Acylsphingosine <=> UDP + Galactosylceramide (R01500, EC 2.4.1.47). Catalysed by ceramide galactosyltransferase: ugt8 (128508297).
2. Galactosylceramide => Sulfatide. 3'-Phosphoadenylyl sulfate + Galactosylceramide <=> Adenosine 3',5'-bisphosphate + Sulfatide (R04017, EC 2.8.2.11). Catalysed by galactosylceramide sulfotransferase: gal3st1b (128505456), gal3st1a (128508924).
3. New starting compound: 1-Alkyl-2-acylglycerol => Galactosyl-1-alkyl-2-acylglycerol. 1-Alkyl-2-acylglycerol + UDP-alpha-D-galactose <=> Galactosyl-1-alkyl-2-acylglycerol + UDP (R10804, EC 2.4.1.47). Catalysed by ceramide galactosyltransferase: ugt8.
4. Galactosyl-1-alkyl-2-acylglycerol => Seminolipid. 3'-Phosphoadenylyl sulfate + Galactosyl-1-alkyl-2-acylglycerol <=> Adenosine 3',5'-bisphosphate + Seminolipid (R10805, EC 2.8.2.11). Catalysed by galactosylceramide sulfotransferase: gal3st1b, gal3st1a.

Further reactions:
Sphingosine 1-phosphate => Ethanolamine phosphate. Sphingosine 1-phosphate <=> Ethanolamine phosphate + Hexadecenal (R06516, EC 4.1.2.27). Catalysed by sphinganine-1-phosphate aldolase: sgpl1 (128528498).
Dihydroceramide => Sphinganine. Dihydroceramide + H2O <=> Fatty acid + Sphinganine (R06518, EC 3.5.1.23). Catalysed by dihydroceramidase: acer3 (128505480); acid ceramidase: asah1b, asah1a; neutral ceramidase: asah2.
Sphinganine 1-phosphate => Ethanolamine phosphate. Sphinganine 1-phosphate <=> Ethanolamine phosphate + Hexadecanal (R02464, EC 4.1.2.27). Catalysed by sphinganine-1-phosphate aldolase: sgpl1.
Sphinganine 1-phosphate => Sphinganine. Sphinganine 1-phosphate + H2O <=> Sphinganine + Orthophosphate (R06520, EC 3.1.3.4). Catalysed by phospholipid phosphatase: plpp2a (128513104), plpp3 (128514686), 128518803, ppap2d (128518971), plpp1b (128530692), plpp1a (128545348); sphingosine-1-phosphate phosphatase 1: sgpp1a (128515215), sgpp1b (128528906); sphingosine-1-phosphate phosphotase 2: sgpp2 (128533642).
Phytoceramide => Phytosphingosine. Phytoceramide + H2O <=> Fatty acid + Phytosphingosine (R06528, EC 3.5.1.23). Catalysed by acid ceramidase: asah1b, asah1a; neutral ceramidase: asah2.
N-Acylsphingosine => Ceramide 1-phosphate. ATP + N-Acylsphingosine <=> ADP + Ceramide 1-phosphate (R01495, EC 2.7.1.138). Catalysed by ceramide kinase: zgc:158263 (128510649), cerk (128534321).
Ceramide 1-phosphate => N-Acylsphingosine. Ceramide 1-phosphate + H2O <=> N-Acylsphingosine + Orthophosphate (R06522, EC 3.1.3.4). Catalysed by phospholipid phosphatase: plpp2a, plpp3, 128518803, ppap2d, plpp1b, plpp1a; sphingosine-1-phosphate phosphatase 1: sgpp1a, sgpp1b; sphingosine-1-phosphate phosphotase 2: sgpp2.
Galactosylceramide => N-Acylsphingosine. Galactosylceramide + H2O <=> D-Galactose + N-Acylsphingosine (R03617, EC 3.2.1.46). Catalysed by galactosylceramidase: galca (128515394), galcb (128536347).
Sphingomyelin => N-Acylsphingosine. Sphingomyelin + H2O <=> N-Acylsphingosine + Choline phosphate (R02541, EC 3.1.4.12). Catalysed by sphingomyelin phosphodiesterase: smpd1 (128505739); sphingomyelin phosphodiesterase 2: smpd2b (128526959); sphingomyelin phosphodiesterase 3: smpd5 (128513923), smpd3 (128531922); sphingomyelin phosphodiesterase 4: smpd4 (128507384); ectonucleotide pyrophosphatase/phosphodiesterase family member 7: zgc:153896 (128515187), 128515878, enpp7.2 (128541509).
N-Acylsphingosine <=> Sphingomyelin. N-Acylsphingosine + Phosphatidylcholine <=> Sphingomyelin + 1,2-Diacyl-sn-glycerol (R08969, EC 2.7.8.27). Catalysed by sphingomyelin synthase / ceramide phosphoethanolamine synthase / phosphatidylethanolamine phospholipase C: sgms2a (128517018), sgms1a (128536054), sgms1b (128541700).
N-Acylsphingosine => Ceramide phosphoethanolamine. Phosphatidylethanolamine + N-Acylsphingosine <=> Ceramide phosphoethanolamine + 1,2-Diacyl-sn-glycerol (R13541, EC 2.7.8.48). Catalysed by sphingomyelin synthase / ceramide phosphoethanolamine synthase / phosphatidylethanolamine phospholipase C: sgms2a, sgms1a, sgms1b; ceramide phosphoethanolamine synthase / phosphatidylethanolamine phospholipase C: samd8a (128536213), 128541767.
Sulfatide => Galactosylceramide. Sulfatide + H2O <=> Galactosylceramide + Sulfate (R04856, EC 3.1.6.8). Catalysed by arylsulfatase A: arsa (128527381).
Digalactosylceramide => Digalactosylceramide sulfate. 3'-Phosphoadenylyl sulfate + Digalactosylceramide <=> Adenosine 3',5'-bisphosphate + Digalactosylceramide sulfate (R05105, EC 2.8.2.11). Catalysed by galactosylceramide sulfotransferase: gal3st1b, gal3st1a.
Sphingosine => N-Acylsphingosine. Acyl-CoA + Sphingosine <=> CoA + N-Acylsphingosine (R01496, EC 2.3.1.291, 2.3.1.297, 2.3.1.298, 2.3.1.299). Catalysed by sphingoid base N-stearoyltransferase: cers1; sphingoid base N-palmitoyltransferase: cers5, cers6; very-long-chain ceramide synthase: cers4b, cers2a, cers2b, cers4a; very-long-chain ceramide synthase / ultra-long-chain ceramide synthase: cers3b, cers3a.
Sphingosine => Psychosine. UDP-alpha-D-galactose + Sphingosine <=> UDP + Psychosine (R01928, EC 2.4.1.47). Catalysed by ceramide galactosyltransferase: ugt8.
Psychosine => Sphingosine. Psychosine + H2O <=> D-Galactose + Sphingosine (R13179, EC 3.2.1.46). Catalysed by galactosylceramidase: galca, galcb.
Glucosylceramide => N-Acylsphingosine. Glucosylceramide + H2O <=> D-Glucose + N-Acylsphingosine (R01498, EC 3.2.1.45). Catalysed by glucosylceramidase: gba1 (128520060); non-lysosomal glucosylceramidase: gba2 (128528653).
Lactosylceramide => Glucosylceramide. Lactosylceramide + H2O <=> Glucosylceramide + D-Galactose (R03355, EC 3.2.1.23). Catalysed by beta-galactosidase: glb1 (128508579).
Lactosylceramide => Lactosylceramide sulfate. 3'-Phosphoadenylyl sulfate + Lactosylceramide <=> Adenosine 3',5'-bisphosphate + Lactosylceramide sulfate (R12960, EC 2.8.2.11). Catalysed by galactosylceramide sulfotransferase: gal3st1b, gal3st1a.
Lactosylceramide sulfate => Lactosylceramide. Lactosylceramide sulfate + H2O <=> Lactosylceramide + Sulfate (R12961, EC 3.1.6.8). Catalysed by arylsulfatase A: arsa.
Lactosylceramide sulfate => Gangliotriaosylceramide-II3 sulfate. UDP-N-acetyl-D-galactosamine + Lactosylceramide sulfate <=> UDP + Gangliotriaosylceramide-II3 sulfate (R12962, EC 2.4.1.92). Catalysed by (N-Acetylneuraminyl)-galactosylglucosylceramide N-acetylgalactosaminyltransferase: 128510212, 128510350, b4galnt1b (128526674).
Gangliotriaosylceramide-II3 sulfate => Lactosylceramide sulfate. Gangliotriaosylceramide-II3 sulfate + H2O <=> Lactosylceramide sulfate + N-Acetyl-D-galactosamine (R12963, EC 3.2.1.52). Catalysed by hexosaminidase: hexb (128511903), hexa (128540579).
Sphingosine 1-phosphate => Sphingosine. Sphingosine 1-phosphate + H2O <=> Sphingosine + Orthophosphate (R06521, EC 3.1.3.4). Catalysed by phospholipid phosphatase: plpp2a, plpp3, 128518803, ppap2d, plpp1b, plpp1a; sphingosine-1-phosphate phosphatase 1: sgpp1a, sgpp1b; sphingosine-1-phosphate phosphotase 2: sgpp2.
GM4 => Galactosylceramide. Galactosylceramide + N-Acetylneuraminate <=> GM4 + H2O (R04018, EC 3.2.1.18). Catalysed by sialidase-1: 128515532, neu1 (128515670).
Globoside => alpha-D-Galactosyl-(1->4)-beta-D-galactosyl-(1->4)-beta-D-glucosyl-(1<->1)-ceramide. alpha-D-Galactosyl-(1->4)-beta-D-galactosyl-(1->4)-beta-D-glucosyl-(1<->1)-ceramide + N-Acetyl-D-galactosamine <=> Globoside + H2O (R04184, EC 3.2.1.52). Catalysed by hexosaminidase: hexb, hexa.
D-Galactosyl-N-acetyl-D-galactosaminyl-(N-acetylneuraminyl)-D-galactosyl-D-glucosylceramide => N-Acetyl-D-galactosaminyl-(N-acetylneuraminyl)-D-galactosyl-D-glucosylceramide. D-Galactosyl-N-acetyl-D-galactosaminyl-(N-acetylneuraminyl)-D-galactosyl-D-glucosylceramide + H2O <=> N-Acetyl-D-galactosaminyl-(N-acetylneuraminyl)-D-galactosyl-D-glucosylceramide + D-Galactose (R04633, EC 3.2.1.23). Catalysed by beta-galactosidase: glb1.
N-Acetyl-D-galactosaminyl-(N-acetylneuraminyl)-D-galactosyl-D-glucosylceramide => GM3. N-Acetyl-D-galactosaminyl-(N-acetylneuraminyl)-D-galactosyl-D-glucosylceramide + H2O <=> GM3 + N-Acetyl-D-galactosamine (R04586, EC 3.2.1.52). Catalysed by hexosaminidase: hexb, hexa.
GM3 => Lactosylceramide. Lactosylceramide + N-Acetylneuraminate <=> GM3 + H2O (R03491, EC 3.2.1.18). Catalysed by sialidase-1: 128515532, neu1.
GA1 => GA2. GA1 + H2O <=> GA2 + D-Galactose (R05112, EC 3.2.1.23). Catalysed by beta-galactosidase: glb1.
GA2 => Lactosylceramide. GA2 + H2O <=> Lactosylceramide + N-Acetyl-D-galactosamine (R03492, EC 3.2.1.52). Catalysed by hexosaminidase: hexb, hexa.
D-Glucosylsphingosine => Sphingosine. D-Glucosylsphingosine + H2O <=> D-Glucose + Sphingosine (R13178, EC 3.2.1.45). Catalysed by glucosylceramidase: gba1; non-lysosomal glucosylceramidase: gba2.

Other genes on the map:
psap (128529049): saposin [K12382]
gm2a (128532358): ganglioside GM2 activator [K12383]

Modules complete in this genome:
Lactosylceramide biosynthesis (M00066)
Sphingosine biosynthesis (M00099)
Sulfoglycolipids biosynthesis, ceramide/1-alkyl-2-acylglycerol => sulfatide/seminolipid (M00067)
Ceramide biosynthesis (M00094)
